Pathway: beta-Lactam resistance - Thermoanaerobacter italicus
KEGG pathway tit01501
Organism: Thermoanaerobacter italicus (Prokaryotes > Bacteria > Clostridia > Thermoanaerobacter)
Genes are placed on KEGG's reference pathway by orthology. The organism may not use every step.
Class: Human Diseases > Drug resistance: antimicrobial

[Interactions and regulation (reference wiring, genes placed by orthology)]
- beta-Lactam antibiotics inhibits Thit_0273 [mrcA] and Thit_0837 [mrdA]/Thit_1052 [mrdA].

[Genes]
- Thit_0201: glycoside hydrolase family 3 domain protein [K01207; EC 3.2.1.52]
- Thit_0273: penicillin-binding protein, 1A family [K05366; EC 2.4.99.28, 3.4.16.4]
- Thit_0837: penicillin-binding protein 2 [K05515; EC 3.4.16.4]
- Thit_1052: Peptidoglycan glycosyltransferase [K05515; EC 3.4.16.4]
